CTP biosynthesis via de novo pathway in Eimeria necatrix

Class: Pyrimidine metabolism. Proteins placed by automatic annotation (unreviewed entries).

Sub-pathway: CTP from UDP
Step 2 of 2: CTP synthase (glutamine hydrolyzing) (EC 6.3.4.2). Genes: ENH_00056110 (U6MT58)
  UTP + L-glutamine + ATP + H2O = CTP + L-glutamate + ADP + phosphate + 2 H(+) [RHEA:26426]
